MapMan bin: Chromatin organisation > nucleosome remodeling > ISWI chromatin remodeling complexes > ISWI-CRA complex
Species: Brassica napus
Database: MapMan bin assignment (PLAZA 5.0)
Identifier: 12.4.2.3
Parent bin: Chromatin organisation > nucleosome remodeling > ISWI chromatin remodeling complexes
Child terms with annotated genes: Chromatin organisation > nucleosome remodeling > ISWI chromatin remodeling complexes > ISWI-CRA complex > component RINGLET/RLT (6); Chromatin organisation > nucleosome remodeling > ISWI chromatin remodeling complexes > ISWI-CRA complex > component ARID5 (2); Chromatin organisation > nucleosome remodeling > ISWI chromatin remodeling complexes > ISWI-CRA complex > component FHA (4)

Chromatin organisation > nucleosome remodeling > ISWI chromatin remodeling complexes > ISWI-CRA complex > component RINGLET/RLT (6):
- C03p75250
- A09p37620
- A06p47410
- C07p26860
- A08p25510
- C05p27430

Chromatin organisation > nucleosome remodeling > ISWI chromatin remodeling complexes > ISWI-CRA complex > component ARID5 (2):
A06p22640, C03p67880

Chromatin organisation > nucleosome remodeling > ISWI chromatin remodeling complexes > ISWI-CRA complex > component FHA (4):
C05p60140, A05p40990, A09p04570, C09p04880
